# Ascorbate and aldarate metabolism - Halovivax ruber
KEGG pathway hru00053
Organism: Halovivax ruber (Prokaryotes > Archaea > Methanobacteriota > Halovivax)
The steps and any description are KEGG's general ones. This genome's genes are matched to them by orthology.
Class: Metabolism > Carbohydrate metabolism

[Reactions]
- UDP-glucose => UDP-glucuronate. UDP-glucose + H2O + 2 NAD+ <=> UDP-glucuronate + 2 NADH + 2 H+ (R00286, EC 1.1.1.22). Catalysed by UDPglucose 6-dehydrogenase: Halru_1033.
- D-Glucuronolactone <=> D-Glucarate. D-Glucuronolactone + NAD+ + 2 H2O <=> D-Glucarate + NADH + H+ (R02957, EC 1.2.1.3). Catalysed by aldehyde dehydrogenase (NAD+): Halru_1263, Halru_3145, Halru_1057.
- 2,5-Dioxopentanoate <=> 2-Oxoglutarate. 2,5-Dioxopentanoate + NADP+ + H2O <=> 2-Oxoglutarate + NADPH + H+ (R00264, EC 1.2.1.3). Catalysed by aldehyde dehydrogenase (NAD+): Halru_1263, Halru_3145, Halru_1057.
- L-Arabinose <=> L-Arabinono-1,4-lactone. L-Arabinose + NAD+ <=> L-Arabinono-1,4-lactone + NADH + H+ (R01757, EC 1.1.1.376). Catalysed by L-arabinose 1-dehydrogenase [NAD(P)+]: Halru_1082.
- L-Arabinose <=> L-Arabinono-1,4-lactone. L-Arabinose + NADP+ <=> L-Arabinono-1,4-lactone + NADPH + H+ (R10787, EC 1.1.1.376). Catalysed by L-arabinose 1-dehydrogenase [NAD(P)+]: Halru_1082.
